Aminobenzoate degradation - Streptomyces reticuli
KEGG pathway srw00627
Organism: Streptomyces reticuli (Prokaryotes > Bacteria > Actinomycetota > Streptomyces)
Genes are placed on KEGG's reference pathway by orthology. The organism may not use every step.
Class: Metabolism > Xenobiotics biodegradation and metabolism

[Reactions]
- Anthranilate => Anthraniloyl-CoA. ATP + Anthranilate + CoA <=> AMP + Diphosphate + Anthraniloyl-CoA (R00982, EC 6.2.1.32). Catalysed by 2-aminobenzoate-CoA ligase: bclA (TUE45_06578).
- Anthraniloyl-CoA => 2-Amino-5-oxocyclohex-1-enecarbonyl-CoA. Anthraniloyl-CoA + Oxygen + 2 NADH + 2 H+ <=> 2-Amino-5-oxocyclohex-1-enecarbonyl-CoA + H2O + 2 NAD+ (R03998, EC 1.14.13.40). Catalysed by anthraniloyl-CoA monooxygenase: namA_2 (TUE45_06576).
- Anthraniloyl-CoA => 2-Amino-5-oxocyclohex-1-enecarbonyl-CoA. Anthraniloyl-CoA + Oxygen + 2 NADPH + 2 H+ <=> 2-Amino-5-oxocyclohex-1-enecarbonyl-CoA + H2O + 2 NADP+ (R03999, EC 1.14.13.40). Catalysed by anthraniloyl-CoA monooxygenase: namA_2.
- Benzoyl phosphate => Benzoate. Benzoyl phosphate + H2O <=> Benzoate + Orthophosphate (R01421, EC 3.6.1.7). Catalysed by acylphosphatase: acyP (TUE45_06100).
- 4-Hydroxybenzaldehyde => 4-Hydroxybenzoate. 4-Hydroxybenzaldehyde + NAD+ + H2O <=> 4-Hydroxybenzoate + NADH + H+ (R01293, EC 1.2.1.28). Catalysed by benzaldehyde dehydrogenase (NAD): xylC_1 (TUE45_01158).
- 4-Hydroxyphenylglyoxylate => 4-Hydroxybenzaldehyde. 4-Hydroxyphenylglyoxylate <=> 4-Hydroxybenzaldehyde + CO2 (R02672, EC 4.1.1.7). Catalysed by benzoylformate decarboxylase: mdlC (TUE45_01157).
- Parathion => Paraoxon. Parathion + [Reduced NADPH---hemoprotein reductase] + Oxygen <=> Paraoxon + [Oxidized NADPH---hemoprotein reductase] + Sulfur + H2O (R05259, EC 1.14.14.1). Catalysed by cytochrome P450 / NADPH-cytochrome P450 reductase: TUE45_00285.
- alpha-Oxo-benzeneacetic acid => Benzaldehyde. alpha-Oxo-benzeneacetic acid <=> Benzaldehyde + CO2 (R01764, EC 4.1.1.7). Catalysed by benzoylformate decarboxylase: mdlC.
- Benzaldehyde => Benzoate. Benzaldehyde + NAD+ + H2O <=> Benzoate + NADH + H+ (R01419, EC 1.2.1.28). Catalysed by benzaldehyde dehydrogenase (NAD): xylC_1.
- Phenol => 4-Hydroxybenzoate. 4-Hydroxybenzoate <=> Phenol + CO2 (R01238, EC 4.1.1.61). Catalysed by flavin prenyltransferase: TUE45_05081.
- Crotonoyl-CoA => (S)-3-Hydroxybutanoyl-CoA. (S)-3-Hydroxybutanoyl-CoA <=> Crotonoyl-CoA + H2O (R03026, EC 4.2.1.17). Catalysed by enoyl-CoA hydratase: echA8_2 (TUE45_05945).
- Benzonitrile => Benzoate. Benzonitrile + 2 H2O <=> Benzoate + Ammonia (R05591, EC 3.5.5.1). Catalysed by nitrilase: TUE45_00582.
- Benzamide => Benzoate. Benzamide + H2O <=> Benzoate + Ammonia (R05590, EC 3.5.1.4). Catalysed by amidase: aam_1 (TUE45_00145), gatA_1 (TUE45_00200), gatA_3 (TUE45_06425), nylA (TUE45_06950).
